IMP biosynthesis via de novo pathway in Nitrosomonas ureae

Class: Purine metabolism. Proteins placed by automatic annotation (unreviewed entries).

Sub-pathway: IMP from 5-formamido-1-(5-phospho-D-ribosyl)imidazole-4-carboxamide
Step 1 of 1: IMP cyclohydrolase (EC 3.5.4.10); phosphoribosylaminoimidazolecarboxamide formyltransferase (EC 2.1.2.3). Genes: purH (SAMN05216406_11734, A0A1H2F2Q9)
  IMP + H2O = 5-formamido-1-(5-phospho-D-ribosyl)imidazole-4-carboxamide [RHEA:18445]
  (6R)-10-formyltetrahydrofolate + 5-amino-1-(5-phospho-beta-D-ribosyl)imidazole-4-carboxamide = 5-formamido-1-(5-phospho-D-ribosyl)imidazole-4-carboxamide + (6S)-5,6,7,8-tetrahydrofolate [RHEA:22192]

Sub-pathway: N(1)-(5-phospho-D-ribosyl)glycinamide from 5-phospho-alpha-D-ribose 1-diphosphate
Step 1 of 2: amidophosphoribosyltransferase (EC 2.4.2.14). Genes: purF (SAMN05216406_12331, A0A0S3AFR5)
  5-phospho-beta-D-ribosylamine + L-glutamate + diphosphate = 5-phospho-alpha-D-ribose 1-diphosphate + L-glutamine + H2O [RHEA:14905]
Step 2 of 2: phosphoribosylamine--glycine ligase (EC 6.3.4.13). Genes: purD (SAMN05216406_11733, A0A0S3AKT7)
  5-phospho-beta-D-ribosylamine + glycine + ATP = N(1)-(5-phospho-beta-D-ribosyl)glycinamide + ADP + phosphate + H(+) [RHEA:17453]

Sub-pathway: N(2)-formyl-N(1)-(5-phospho-D-ribosyl)glycinamide from N(1)-(5-phospho-D-ribosyl)glycinamide (10-formyl THF route)
Step 1 of 1: phosphoribosylglycinamide formyltransferase 1 (EC 2.1.2.2). Genes: purN (SAMN05216406_10451, A0A1H2DR75)
  N(1)-(5-phospho-beta-D-ribosyl)glycinamide + (6R)-10-formyltetrahydrofolate = N(2)-formyl-N(1)-(5-phospho-beta-D-ribosyl)glycinamide + (6S)-5,6,7,8-tetrahydrofolate + H(+) [RHEA:15053]

Sub-pathway: N(2)-formyl-N(1)-(5-phospho-D-ribosyl)glycinamide from N(1)-(5-phospho-D-ribosyl)glycinamide (formate route)
Step 1 of 1: phosphoribosylglycinamide formyltransferase 2 (EC 6.3.1.21). Genes: purT (SAMN05216406_10259, A0A1H2DQL3)
  N(1)-(5-phospho-beta-D-ribosyl)glycinamide + formate + ATP = N(2)-formyl-N(1)-(5-phospho-beta-D-ribosyl)glycinamide + ADP + phosphate + H(+) [RHEA:24829]

Sub-pathway: 5-amino-1-(5-phospho-D-ribosyl)imidazole from N(2)-formyl-N(1)-(5-phospho-D-ribosyl)glycinamide
Step 1 of 2: phosphoribosylformylglycinamidine synthase (EC 6.3.5.3). Genes: purL (SAMN05216406_10917, A0A1H2E4X2)
  N(2)-formyl-N(1)-(5-phospho-beta-D-ribosyl)glycinamide + L-glutamine + ATP + H2O = 2-formamido-N(1)-(5-O-phospho-beta-D-ribosyl)acetamidine + L-glutamate + ADP + phosphate + H(+) [RHEA:17129]
Step 2 of 2: phosphoribosylformylglycinamidine cyclo-ligase (EC 6.3.3.1). Genes: purM (SAMN05216406_10452, A0A0S3AGJ8)
  2-formamido-N(1)-(5-O-phospho-beta-D-ribosyl)acetamidine + ATP = 5-amino-1-(5-phospho-beta-D-ribosyl)imidazole + ADP + phosphate + H(+) [RHEA:23032]

Sub-pathway: 5-amino-1-(5-phospho-D-ribosyl)imidazole-4-carboxylate from 5-amino-1-(5-phospho-D-ribosyl)imidazole (N5-CAIR route)
Step 1 of 2: 5-(carboxyamino)imidazole ribonucleotide synthase (EC 6.3.4.18). Genes: purK (SAMN05216406_11046, A0A1H2E8N6)
  5-amino-1-(5-phospho-beta-D-ribosyl)imidazole + hydrogencarbonate + ATP = 5-carboxyamino-1-(5-phospho-D-ribosyl)imidazole + ADP + phosphate + 2 H(+) [RHEA:19317]
Step 2 of 2: 5-(carboxyamino)imidazole ribonucleotide mutase (EC 5.4.99.18). Genes: purE (SAMN05216406_11047, A0A0S3ALD8)
  5-carboxyamino-1-(5-phospho-D-ribosyl)imidazole + H(+) = 5-amino-1-(5-phospho-D-ribosyl)imidazole-4-carboxylate [RHEA:13193]

Sub-pathway: 5-amino-1-(5-phospho-D-ribosyl)imidazole-4-carboxamide from 5-amino-1-(5-phospho-D-ribosyl)imidazole-4-carboxylate
Step 1 of 2: phosphoribosylaminoimidazolesuccinocarboxamide synthase (EC 6.3.2.6). Genes: purC (SAMN05216406_11045, A0A1H2E8W6)
  5-amino-1-(5-phospho-D-ribosyl)imidazole-4-carboxylate + L-aspartate + ATP = (2S)-2-[5-amino-1-(5-phospho-beta-D-ribosyl)imidazole-4-carboxamido]succinate + ADP + phosphate + 2 H(+) [RHEA:22628]
Step 2 of 2: adenylosuccinate lyase (EC 4.3.2.2). Genes: SAMN05216406_1504 (A0A0S3AMG2)
  (2S)-2-[5-amino-1-(5-phospho-beta-D-ribosyl)imidazole-4-carboxamido]succinate = 5-amino-1-(5-phospho-beta-D-ribosyl)imidazole-4-carboxamide + fumarate [RHEA:23920]
  N(6)-(1,2-dicarboxyethyl)-AMP = fumarate + AMP [RHEA:16853]
